Organism: Selaginella moellendorffii
Source: MapMan bin assignment (PLAZA 5.0)

Genes assigned to this bin (1):
- SMO139G0118

MapMan bin: Photosynthesis > photophosphorylation > photosystem II > assembly > stabilizing factor (Psb33)
Identifier: 1.1.1.3.13
Parent bin: Photosynthesis > photophosphorylation > photosystem II > assembly
